Microspherophakia and/or Megalocornea, with Ectopia Lentis and with or without Secondary Glaucoma
Mus musculus, Rat Genome Database disease ontology annotations

A rare disease characterized by smaller and more spherical lenses than normal bilaterally, an increased anteroposterior thickness of the lens, and highly myopic eyes. (OMIM)

Identifier: DOID:9006438
Synonyms: MSPKA
Parent terms: is a megalocornea; is a Microspherophakia; is a Ectopia Lentis
Evidence codes: ISO sequence orthology

Genes annotated directly (1):
- Ltbp2 (latent transforming growth factor beta binding protein 2): ISO from OMIM; ISO from ClinVar PMID:16199547
